Pathway: Glycosphingolipid biosynthesis - globo and isoglobo series - Bison bison bison (American bison)
KEGG pathway bbis00603
Organism: Bison bison bison (American bison) (Eukaryotes > Animals > Mammals > Artiodactyla)
The steps and any description are KEGG's general ones. This genome's genes are matched to them by orthology.
Class: Metabolism > Glycan biosynthesis and metabolism

[Glycosphingolipid biosynthesis, globo-series, LacCer => Gb4Cer (module M00068, complete in this genome)]
Step 1: Lactosylceramide => Globotriaosylceramide. UDP-D-galactose + Lactosylceramide <=> UDP + Globotriaosylceramide (R05960, EC 2.4.1.228). Catalysed by lactosylceramide 4-alpha-galactosyltransferase: A4GALT (104991240).
Step 2: Globotriaosylceramide => Globoside. UDP-N-acetyl-D-galactosamine + Globotriaosylceramide <=> UDP + Globoside (R05962, EC 2.4.1.79). Catalysed by galactosylgalactosylglucosylceramide beta-D-acetylgalactosaminyltransferase: B3GALNT1 (104988491).

[Further reactions]
  Lactosylceramide => iGb3-Cer. UDP-D-galactose + Lactosylceramide <=> UDP + iGb3-Cer (R11320, EC 2.4.1.87). Catalysed by alpha-1,3-galactosyltransferase 2: A3GALT2 (104986490).
  iGb3-Cer => iGb4-Cer. UDP-N-acetyl-D-galactosamine + iGb3-Cer <=> UDP + iGb4-Cer (R11321, EC 2.4.1.79). Catalysed by galactosylgalactosylglucosylceramide beta-D-acetylgalactosaminyltransferase: B3GALNT1.
  iGb4-Cer => (Gal)2 (GalNAc)2 (Glc)1 (Cer)1. UDP-N-acetyl-D-galactosamine + iGb4-Cer <=> UDP + G02977 (R11322, EC 2.4.1.88). Catalysed by globoside alpha-N-acetylgalactosaminyltransferase: GBGT1 (105000764).
  Globotriaosylceramide => Lactosylceramide. H2O + Globotriaosylceramide <=> D-Galactose + Lactosylceramide (R05961, EC 3.2.1.22). Catalysed by alpha-galactosidase: GLA (105005082).
  Globoside => Globotriaosylceramide. H2O + Globoside <=> N-Acetyl-D-galactosamine + Globotriaosylceramide (R05963, EC 3.2.1.52). Catalysed by hexosaminidase: HEXA (104982066), 104998398, 104998454.
  Globoside => Galactosylgloboside. UDP-D-galactose + Globoside <=> UDP + Galactosylgloboside (R05964, EC 2.4.1.-). Catalysed by beta-1,3-galactosyltransferase 5: B3GALT5 (104984969).
  (Gal)4 (GalNAc)1 (Glc)1 (GlcNAc)1 (Cer)1 => (Gal)4 (GalNAc)1 (Glc)1 (GlcNAc)1 (LFuc)1 (Cer)1. GDP-L-fucose + G00103 <=> GDP + G00104 (R05904, EC 2.4.1.152). Catalysed by 4-galactosyl-N-acetylglucosaminide 3-alpha-L-fucosyltransferase: FUT9 (104984797).
  Galactosylgloboside => Monosialylgalactosylgloboside. CMP-N-acetylneuraminate + Galactosylgloboside <=> CMP + Monosialylgalactosylgloboside (R05967, EC 2.4.3.2). Catalysed by beta-galactoside alpha-2,3-sialyltransferase (sialyltransferase 4A): ST3GAL1 (104984848); beta-galactoside alpha-2,3-sialyltransferase (sialyltransferase 4B): ST3GAL2 (104996462).
  Monosialylgalactosylgloboside => V3(NeuAc)2-Gb5Cer. Monosialylgalactosylgloboside + CMP-N-acetylneuraminate <=> V3(NeuAc)2-Gb5Cer + CMP (R13175, EC 2.4.3.8). Catalysed by alpha-N-acetylneuraminate alpha-2,8-sialyltransferase (sialyltransferase 8A): ST8SIA1 (105000216).
  Galactosylgloboside => Globo-H. GDP-L-fucose + Galactosylgloboside <=> GDP + Globo-H (R05968, EC 2.4.1.69). Catalysed by galactoside 2-L-fucosyltransferase 1/2: 104995617, 104995618, FUT1 (104995621).
  Globo-H => Globo-A. Globo-H + UDP-N-acetyl-D-galactosamine <=> Globo-A + UDP (R13171, EC 2.4.1.40). Catalysed by histo-blood group ABO system transferase: 104983689.
  Globo-H => Globo-B. Globo-H + UDP-D-galactose <=> Globo-B + UDP (R13172, EC 2.4.1.37). Catalysed by histo-blood group ABO system transferase: 104983689.
  Globoside => Forssman antigen. UDP-N-acetyl-D-galactosamine + Globoside <=> UDP + Forssman antigen (R05965, EC 2.4.1.88). Catalysed by globoside alpha-N-acetylgalactosaminyltransferase: GBGT1.
  Forssman antigen => Globoside. H2O + Forssman antigen <=> N-Acetyl-D-galactosamine + Globoside (R05966, EC 3.2.1.49). Catalysed by alpha-N-acetylgalactosaminidase: NAGA (104991253).
  Globoside => IV4-alpha-Gal-Gb4Cer. UDP-D-galactose + Globoside <=> UDP + IV4-alpha-Gal-Gb4Cer (R11376, EC 2.4.1.228). Catalysed by lactosylceramide 4-alpha-galactosyltransferase: A4GALT.
  IV4-alpha-Gal-Gb4Cer => NORint. UDP-N-acetyl-D-galactosamine + IV4-alpha-Gal-Gb4Cer <=> UDP + NORint (R11379, EC 2.4.1.79). Catalysed by galactosylgalactosylglucosylceramide beta-D-acetylgalactosaminyltransferase: B3GALNT1.
  NORint => NOR2 antigen. UDP-D-galactose + NORint <=> UDP + NOR2 antigen (R11377, EC 2.4.1.228). Catalysed by lactosylceramide 4-alpha-galactosyltransferase: A4GALT.

[Modules complete in this genome]
  Glycosphingolipid biosynthesis, globo-series, LacCer => Gb4Cer (M00068)
